# Pyrimidine metabolism - Mercenaria mercenaria (northern quahog)
KEGG pathway mmer00240
Organism: Mercenaria mercenaria (northern quahog) (Eukaryotes > Animals > other Protostomes > Mollusks)
Genes are placed on KEGG's reference pathway by orthology. The organism may not use every step.
Class: Metabolism > Nucleotide metabolism

Pyrimidine degradation, uracil => beta-alanine, thymine => 3-aminoisobutanoate (module M00046, complete in this genome):
Step 1: Uracil <=> 5,6-Dihydrouracil. 5,6-Dihydrouracil + NADP+ <=> Uracil + NADPH + H+ (R00978, EC 1.3.1.2). Catalysed by dihydropyrimidine dehydrogenase (NADP+): 123524345.
Step 2: 5,6-Dihydrouracil <=> 3-Ureidopropionate. 5,6-Dihydrouracil + H2O <=> 3-Ureidopropionate (R02269, EC 3.5.2.2). Catalysed by dihydropyrimidinase: 123536740.
Step 3: 3-Ureidopropionate => beta-Alanine. 3-Ureidopropionate + H2O <=> beta-Alanine + CO2 + Ammonia (R00905, EC 3.5.1.6). Catalysed by beta-ureidopropionase: 123533838.
Step 4: New starting compound: Thymine <=> (R)-5,6-Dihydrothymine. (R)-5,6-Dihydrothymine + NADP+ <=> Thymine + NADPH + H+ (R01415, EC 1.3.1.2). Catalysed by dihydropyrimidine dehydrogenase (NADP+): 123524345.
Step 5: (R)-5,6-Dihydrothymine <=> (R)-3-Ureidoisobutyrate. (R)-5,6-Dihydrothymine + H2O <=> (R)-3-Ureidoisobutyrate (R03055, EC 3.5.2.2). Catalysed by dihydropyrimidinase: 123536740.
Step 6: (R)-3-Ureidoisobutyrate => (R)-3-Amino-2-methylpropanoate. (R)-3-Ureidoisobutyrate + H2O <=> (R)-3-Amino-2-methylpropanoate + CO2 + Ammonia (R04666, EC 3.5.1.6). Catalysed by beta-ureidopropionase: 123533838.

Pyrimidine deoxyribonucleotide biosynthesis, UDP => dTTP (module M00938, complete in this genome):
Step 1: UDP => dUDP. dUDP + Thioredoxin disulfide + H2O <=> Thioredoxin + UDP (R02018, EC 1.17.4.1). Catalysed by ribonucleoside-diphosphate reductase subunit M1: 123557554; ribonucleoside-diphosphate reductase subunit M2: 123525277.
Step 2: dUDP <=> dUTP. ATP + dUDP <=> ADP + dUTP (R02331, EC 2.7.4.6). Catalysed by nucleoside-diphosphate kinase: 123526245, 123555151, 123557978, 128553850; adenylate/nucleoside-diphosphate kinase: 123552773.
Step 3: dUTP => dUMP. dUTP + H2O <=> dUMP + Diphosphate (R02100, EC 3.6.1.23). Catalysed by dUTP diphosphatase: 123542210.
Step 4: dUMP => dTMP. dUMP + 5,10-Methylenetetrahydrofolate <=> Dihydrofolate + dTMP (R02101, EC 2.1.1.45). Catalysed by thymidylate synthase: 123536993.
Step 5: dTMP => dTDP. ATP + dTMP <=> ADP + dTDP (R02094, EC 2.7.4.9). Catalysed by dTMP kinase: 123555121.
Step 6: dTDP <=> dTTP. ATP + dTDP <=> ADP + dTTP (R02093, EC 2.7.4.6). Catalysed by nucleoside-diphosphate kinase: 123526245, 123555151, 123557978, 128553850; adenylate/nucleoside-diphosphate kinase: 123552773.

Pyrimidine ribonucleotide biosynthesis, UMP => UDP/UTP,CDP/CTP (module M00052, complete in this genome):
Step 1: UMP <=> UDP. ATP + UMP <=> ADP + UDP (R00158, EC 2.7.4.14). Catalysed by UMP-CMP kinase: 123525398; UMP-CMP kinase 2, mitochondrial: 123531752.
Step 2: UDP <=> UTP. ATP + UDP <=> ADP + UTP (R00156, EC 2.7.4.6). Catalysed by nucleoside-diphosphate kinase: 123526245, 123555151, 123557978, 128553850; adenylate/nucleoside-diphosphate kinase: 123552773.
Step 3: UTP => CTP. ATP + UTP + Ammonia <=> ADP + Orthophosphate + CTP (R00571, EC 6.3.4.2). Catalysed by CTP synthase: 123551009. Alternatively: ATP + UTP + L-Glutamine + H2O <=> ADP + Orthophosphate + CTP + L-Glutamate (R00573, EC 6.3.4.2). Catalysed by CTP synthase: 123551009.
Step 4: CTP <=> CDP. ATP + CDP <=> ADP + CTP (R00570, EC 2.7.4.6). Catalysed by nucleoside-diphosphate kinase: 123526245, 123555151, 123557978, 128553850; adenylate/nucleoside-diphosphate kinase: 123552773.

Deoxyribonucleotide biosynthesis, ADP/GDP/CDP/UDP => dATP/dGTP/dCTP/dUTP (module M00053, complete in this genome):
Step 1: ADP => dADP. dADP + Thioredoxin disulfide + H2O <=> Thioredoxin + ADP (R02017, EC 1.17.4.1). Catalysed by ribonucleoside-diphosphate reductase subunit M1: 123557554; ribonucleoside-diphosphate reductase subunit M2: 123525277.
Step 2: dADP => dATP. ATP + dADP <=> ADP + dATP (R01137, EC 2.7.4.6). Catalysed by nucleoside-diphosphate kinase: 123526245, 123555151, 123557978, 128553850; adenylate/nucleoside-diphosphate kinase: 123552773.
Step 3: New starting compound: GDP => dGDP. dGDP + Thioredoxin disulfide + H2O <=> GDP + Thioredoxin (R02019, EC 1.17.4.1). Catalysed by ribonucleoside-diphosphate reductase subunit M1: 123557554; ribonucleoside-diphosphate reductase subunit M2: 123525277.
Step 4: dGDP => dGTP. ATP + dGDP <=> ADP + dGTP (R01857, EC 2.7.4.6). Catalysed by nucleoside-diphosphate kinase: 123526245, 123555151, 123557978, 128553850; adenylate/nucleoside-diphosphate kinase: 123552773.
Step 5: New starting compound: CDP => dCDP. dCDP + Thioredoxin disulfide + H2O <=> Thioredoxin + CDP (R02024, EC 1.17.4.1). Catalysed by ribonucleoside-diphosphate reductase subunit M1: 123557554; ribonucleoside-diphosphate reductase subunit M2: 123525277.
Step 6: dCDP <=> dCTP. ATP + dCDP <=> ADP + dCTP (R02326, EC 2.7.4.6). Catalysed by nucleoside-diphosphate kinase: 123526245, 123555151, 123557978, 128553850; adenylate/nucleoside-diphosphate kinase: 123552773.
Step 7: New starting compound: UDP => dUDP. Reaction R02018 (123557554, 123525277), as in step 1 of module M00938.
Step 8: dUDP <=> dUTP. Reaction R02331 (123526245, 123555151, 123557978, 128553850, 123552773), as in step 2 of module M00938.

De novo pyrimidine biosynthesis, glutamine (+ PRPP) => UMP (module M00051, partly present):
Step 1: L-Glutamine => Carbamoyl phosphate. 2 ATP + L-Glutamine + HCO3- + H2O <=> 2 ADP + Orthophosphate + L-Glutamate + Carbamoyl phosphate (R00575, EC 6.3.5.5). Catalysed by carbamoyl-phosphate synthase / aspartate carbamoyltransferase / dihydroorotase: 123527031.
Step 2: Carbamoyl phosphate => N-Carbamoyl-L-aspartate. Carbamoyl phosphate + L-Aspartate <=> Orthophosphate + N-Carbamoyl-L-aspartate (R01397, EC 2.1.3.2). Catalysed by carbamoyl-phosphate synthase / aspartate carbamoyltransferase / dihydroorotase: 123527031.
Step 3: N-Carbamoyl-L-aspartate <=> (S)-Dihydroorotate. (S)-Dihydroorotate + H2O <=> N-Carbamoyl-L-aspartate (R01993, EC 3.5.2.3). Catalysed by carbamoyl-phosphate synthase / aspartate carbamoyltransferase / dihydroorotase: 123527031.
Step 4: (S)-Dihydroorotate <=> Orotate. (S)-Dihydroorotate + Quinone <=> Orotate + Hydroquinone (R01868, EC 1.3.5.2). Catalysed by dihydroorotate dehydrogenase: 123549717.
Step 5: Orotate + 5-Phospho-alpha-D-ribose 1-diphosphate <=> Orotidine 5'-phosphate. Orotidine 5'-phosphate + Diphosphate <=> Orotate + 5-Phospho-alpha-D-ribose 1-diphosphate (R01870, EC 2.4.2.10). Catalysed by uridine monophosphate synthetase: 123536315.
Step 6: Orotidine 5'-phosphate => UMP. Orotidine 5'-phosphate <=> UMP + CO2 (R00965, EC 4.1.1.23). Catalysed by uridine monophosphate synthetase: 123536315.

Further reactions:
UMP => Uridine. UMP + H2O <=> Uridine + Orthophosphate (R00963, EC 3.1.3.5). Catalysed by 5'-nucleotidase: 123552969.
Uridine => UMP. ATP + Uridine <=> ADP + UMP (R00964, EC 2.7.1.48). Catalysed by uridine kinase: 123524958, 123549854.
Uracil <=> Pseudouridine 5'-phosphate. Uracil + D-Ribose 5-phosphate <=> Pseudouridine 5'-phosphate + H2O (R01055, EC 4.2.1.70). Catalysed by pseudouridylate synthase / pseudouridine kinase: 123541332.
Uridine => UMP. UTP + Uridine <=> UDP + UMP (R00967). Catalysed by uridine kinase: 123524958, 123549854.
Uridine => UMP. GTP + Uridine <=> GDP + UMP (R00968, EC 2.7.1.48). Catalysed by uridine kinase: 123524958, 123549854.
Uridine => UMP. ITP + Uridine <=> IDP + UMP (R00970). Catalysed by uridine kinase: 123524958, 123549854.
Uridine <=> Uracil. Uridine + Orthophosphate <=> Uracil + alpha-D-Ribose 1-phosphate (R01876, EC 2.4.2.3). Catalysed by uridine phosphorylase: 123559640, 123559781.
Uridine => UMP. dGTP + Uridine <=> dGDP + UMP (R01880). Catalysed by uridine kinase: 123524958, 123549854.
Uridine => UMP. dTTP + Uridine <=> dTDP + UMP (R02097). Catalysed by uridine kinase: 123524958, 123549854.
Uridine => UMP. dCTP + Uridine <=> dCDP + UMP (R02327). Catalysed by uridine kinase: 123524958, 123549854.
Uridine => UMP. dUTP + Uridine <=> dUDP + UMP (R02332). Catalysed by uridine kinase: 123524958, 123549854.
UDP => UMP. UDP + H2O <=> UMP + Orthophosphate (R00155, EC 3.6.1.5, 3.6.1.6). Catalysed by apyrase: 123547562; ectonucleoside triphosphate diphosphohydrolase 5/6: 123530042; soluble calcium-activated nucleotidase 1: 123565075.
dUMP => dUDP. ATP + dUMP <=> ADP + dUDP (R02098, EC 2.7.4.9). Catalysed by dTMP kinase: 123555121.
dUMP => Deoxyuridine. dUMP + H2O <=> Deoxyuridine + Orthophosphate (R02102, EC 3.1.3.5, 3.1.3.89). Catalysed by 5'-deoxynucleotidase: 123541322; 5'-nucleotidase: 123552969.
Deoxyuridine => dUMP. ATP + Deoxyuridine <=> ADP + dUMP (R02099, EC 2.7.1.21). Catalysed by thymidine kinase: 123526166, 123527944, 123548985, 123563017, 123564764.
Deoxyuridine <=> Uracil. Deoxyuridine + Orthophosphate <=> Uracil + 2-Deoxy-D-ribose 1-phosphate (R02484, EC 2.4.2.3, 2.4.2.4). Catalysed by uridine phosphorylase: 123559640, 123559781; thymidine phosphorylase: 123552360.
dTMP => Thymidine. dTMP + H2O <=> Thymidine + Orthophosphate (R01569, EC 3.1.3.5, 3.1.3.89). Catalysed by 5'-deoxynucleotidase: 123541322; 5'-nucleotidase: 123552969.
Thymidine => dTMP. ATP + Thymidine <=> ADP + dTMP (R01567, EC 2.7.1.21). Catalysed by thymidine kinase: 123526166, 123527944, 123548985, 123563017, 123564764.
Thymidine <=> Thymine + 2-Deoxy-D-ribose 1-phosphate. Thymidine + Orthophosphate <=> Thymine + 2-Deoxy-D-ribose 1-phosphate (R01570, EC 2.4.2.4). Catalysed by thymidine phosphorylase: 123552360.
dTDP => dTMP. dTDP + H2O <=> dTMP + Orthophosphate (R02092, EC 3.6.1.5). Catalysed by apyrase: 123547562.
dTTP => dTDP. dTTP + H2O <=> dTDP + Orthophosphate (R02095, EC 3.6.1.5). Catalysed by apyrase: 123547562.
UTP => UDP. UTP + H2O <=> UDP + Orthophosphate (R00159, EC 3.6.1.5). Catalysed by apyrase: 123547562.
Cytidine => CMP. ATP + Cytidine <=> ADP + CMP (R00513, EC 2.7.1.48). Catalysed by uridine kinase: 123524958, 123549854.
CMP => Cytidine. CMP + H2O <=> Cytidine + Orthophosphate (R00511, EC 3.1.3.5). Catalysed by 5'-nucleotidase: 123552969.
Cytidine => CMP. UTP + Cytidine <=> UDP + CMP (R00516). Catalysed by uridine kinase: 123524958, 123549854.
CMP <=> CDP. ATP + CMP <=> ADP + CDP (R00512, EC 2.7.4.14). Catalysed by UMP-CMP kinase: 123525398; UMP-CMP kinase 2, mitochondrial: 123531752.
CDP => CMP. CDP + H2O <=> CMP + Orthophosphate (R00514, EC 3.6.1.5). Catalysed by apyrase: 123547562.
dCTP => dCMP. dCTP + H2O <=> dCMP + Diphosphate (R01668, EC 3.6.1.12). Catalysed by dCTP diphosphatase: 123533978.
dCMP => dUMP. dCMP + H2O <=> dUMP + Ammonia (R01663, EC 3.5.4.12). Catalysed by dCMP deaminase: 123557263, 123557265, 123557267, 123557269, 123557392, 123559036, 128554971, 128557061, 128557062.
dCMP => Deoxycytidine. dCMP + H2O <=> Deoxycytidine + Orthophosphate (R01664, EC 3.1.3.5, 3.1.3.89). Catalysed by 5'-deoxynucleotidase: 123541322; 5'-nucleotidase: 123552969.
dCMP <=> dCDP. ATP + dCMP <=> ADP + dCDP (R01665, EC 2.7.4.14). Catalysed by UMP-CMP kinase: 123525398; UMP-CMP kinase 2, mitochondrial: 123531752.
2'-Deoxy-5-hydroxymethylcytidine-5'-diphosphate => 2'-Deoxy-5-hydroxymethylcytidine-5'-triphosphate. 2'-Deoxy-5-hydroxymethylcytidine-5'-diphosphate + ATP <=> 2'-Deoxy-5-hydroxymethylcytidine-5'-triphosphate + ADP (R00139, EC 2.7.4.6). Catalysed by nucleoside-diphosphate kinase: 123526245, 123555151, 123557978, 128553850.
Deoxycytidine => Deoxyuridine. Deoxycytidine + H2O <=> Deoxyuridine + Ammonia (R02485, EC 3.5.4.5). Catalysed by cytidine deaminase: 123527276, 123527503.
Cytidine => CMP. GTP + Cytidine <=> GDP + CMP (R00517, EC 2.7.1.48). Catalysed by uridine kinase: 123524958, 123549854.
Cytidine => CMP. dATP + Cytidine <=> dADP + CMP (R01548). Catalysed by uridine kinase: 123524958, 123549854.
Cytidine => Uridine. Cytidine + H2O <=> Uridine + Ammonia (R01878, EC 3.5.4.5). Catalysed by cytidine deaminase: 123527276, 123527503.
Cytidine => CMP. dGTP + Cytidine <=> dGDP + CMP (R02091). Catalysed by uridine kinase: 123524958, 123549854.
Cytidine => CMP. dCTP + Cytidine <=> dCDP + CMP (R02371). Catalysed by uridine kinase: 123524958, 123549854.
Cytidine => CMP. dUTP + Cytidine <=> dUDP + CMP (R02372). Catalysed by uridine kinase: 123524958, 123549854.
CTP => CDP. CTP + H2O <=> CDP + Orthophosphate (R00569, EC 3.6.1.5). Catalysed by apyrase: 123547562.
P1,P4-Bis(5'-uridyl) tetraphosphate => UTP. P1,P4-Bis(5'-uridyl) tetraphosphate + H2O <=> UTP + UMP (R00969, EC 3.6.1.17). Catalysed by bis(5'-nucleosidyl)-tetraphosphatase: 123565784.
Pseudouridine => Pseudouridine 5'-phosphate. ATP + Pseudouridine <=> ADP + Pseudouridine 5'-phosphate (R03315, EC 2.7.1.83). Catalysed by pseudouridylate synthase / pseudouridine kinase: 123541332.

Modules complete in this genome:
Pyrimidine degradation, uracil => beta-alanine, thymine => 3-aminoisobutanoate (M00046)
Pyrimidine ribonucleotide biosynthesis, UMP => UDP/UTP,CDP/CTP (M00052)
Deoxyribonucleotide biosynthesis, ADP/GDP/CDP/UDP => dATP/dGTP/dCTP/dUTP (M00053)
Pyrimidine deoxyribonucleotide biosynthesis, UDP => dTTP (M00938)
